A KEGG organism pathway
Organism: Ruminococcus gauvreauii (Prokaryotes > Bacteria > Clostridia > Ruminococcus)
Projected from a reference pathway through KEGG orthologs, so not all of it need apply to this organism.

Genes:
- mfd (NQ502_09570): transcription-repair coupling factor [K03723; EC 5.6.2.4]
- NQ502_00660: excinuclease ABC subunit UvrA [K03701]
- uvrA (NQ502_13440): excinuclease ABC subunit UvrA [K03701]
- uvrB (NQ502_03985): excinuclease ABC subunit UvrB [K03702]
- uvrC (NQ502_12230): excinuclease ABC subunit UvrC [K03703]
- pcrA (NQ502_03905): DNA helicase PcrA [K03657; EC 5.6.2.4]
- NQ502_14700: ATP-binding domain-containing protein [K03657; EC 5.6.2.4]
- polA (NQ502_01740): DNA polymerase I [K02335; EC 2.7.7.7]
- ligA (NQ502_10325): NAD-dependent DNA ligase LigA [K01972; EC 6.5.1.2]
- NQ502_14580: ATP-dependent DNA helicase [K10844; EC 5.6.2.3]

Name of this pathway: Nucleotide excision repair - Ruminococcus gauvreauii
KEGG pathway rgv03420
Class: Genetic Information Processing > Replication and repair
